MapMan bin: Cell wall organisation > cellulose > cellulose-hemicellulose network assembly > regulatory protein (CTL)
Species: Cenchrus purpureus
Database: MapMan bin assignment (PLAZA 5.0)
Identifier: 21.1.2.1
Parent bin: Cell wall organisation > cellulose > cellulose-hemicellulose network assembly

Genes assigned to this bin (4):
GWHGAORA048130, GWHGAORA011985, GWHGAORA036932, GWHGAORA008344
